Path2Models BMID000000141434: D-Glutamine and D-glutamate metabolism
Organism: Sordaria macrospora (strain ATCC MYA-333 / DSM 997 / K(L3346) / K-hell)
3 reactions and 6 genes.
The model assigns no subsystems; reactions are grouped by the KEGG pathway of their KEGG reaction, so a group may be only a fragment of its pathway. Arrows are two-way because the pipeline did not curate directions.

- H2O + L-glutamine zwitterion <-> NH4(+) + L-glutamate in the intracellular. L-Glutamine amidohydrolase (EC 1.4.1.13, 1.4.7.1, 3.5.1.2, 3.5.1.38, 4.3.3.6, 6.3.5.4, 6.3.5.5), encoded by SMAC_05987 or SMAC_06609 or SMAC_09041. KEGG R00256.
- H2O + NAD(+) + L-glutamate <-> H(+) + NADH(2-) + NH4(+) + 2-oxoglutarate in the intracellular. L-glutamate:NAD+ oxidoreductase (deaminating) (EC 1.4.1.2, 1.4.1.3, 1.4.1.4), encoded by SMAC_01896 or SMAC_07546 or SMAC_02431. KEGG R00243.
- H2O + NADP(+) + L-glutamate <-> H(+) + NH4(+) + 2-oxoglutarate + NADPH in the intracellular. L-Glutamate:NADP+ oxidoreductase (deaminating) (EC 1.4.1.13, 1.4.1.2, 1.4.1.3, 1.4.1.4), encoded by SMAC_07546 or SMAC_01896 or SMAC_02431. KEGG R00248.